Amino sugar and nucleotide sugar metabolism in Henningerozyma blattae
Subsystem of ecModel_batch_improved (Yeast-Species-GEMs, ec_Tetrapisispora_blattae_GEM), a genome-scale metabolic model of Henningerozyma blattae. It holds 49 reactions and 26 genes.

1. galactokinase, EC 2.7.1.6
   ATP + D-galactose -> ADP + alpha-D-galactose 1-phosphate + H+  (cytoplasm)
   Genes: I2H766_TETBL or I2H8Y1_TETBL

2. galactose-1-phosphate uridylyltransferase (No1)
   alpha-D-galactose 1-phosphate + H+ + UTP + 2.8144e-07 prot_I2H8X9 -> diphosphate + UDP-D-galactose  (cytoplasm)
   Genes: I2H8X9_TETBL

3. UDPglucose 4-epimerase (reversible), EC 5.1.3.2, 5.1.3.3
   UDP-D-galactose -> UDP-D-glucose  (cytoplasm)
   Genes: I2H8Y0_TETBL

4. UDPglucose 4-epimerase, EC 5.1.3.2, 5.1.3.3
   UDP-D-glucose -> UDP-D-galactose  (cytoplasm)
   Genes: I2H8Y0_TETBL

5. UDPglucose--hexose-1-phosphate uridylyltransferase (reversible) (No1)
   D-glucose 1-phosphate + UDP-D-galactose + 2.8144e-07 prot_I2H8X9 -> alpha-D-galactose 1-phosphate + UDP-D-glucose  (cytoplasm)
   Genes: I2H8X9_TETBL

6. UDPglucose--hexose-1-phosphate uridylyltransferase (No1)
   alpha-D-galactose 1-phosphate + UDP-D-glucose + 2.8144e-07 prot_I2H8X9 -> D-glucose 1-phosphate + UDP-D-galactose  (cytoplasm)
   Genes: I2H8X9_TETBL

7. phosphoglucomutase (reversible), EC 5.4.2.2
   D-glucose 1-phosphate -> D-glucose 6-phosphate  (cytoplasm)
   Genes: I2H014_TETBL or I2H8U6_TETBL

8. phosphoglucomutase, EC 5.4.2.2
   D-glucose 6-phosphate -> D-glucose 1-phosphate  (cytoplasm)
   Genes: I2H014_TETBL or I2H8U6_TETBL

9. UTP-glucose-1-phosphate uridylyltransferase (arm)
   D-glucose 1-phosphate + H+ + UTP -> pmet_r_1084  (cytoplasm)
   Genes: I2H8W1_TETBL or I2H722_TETBL

10. UTP-glucose-1-phosphate uridylyltransferase (No1)
   pmet_r_1084 + 6.9444e-06 prot_I2H8W1 -> diphosphate + UDP-D-glucose  (cytoplasm)
   Genes: I2H8W1_TETBL

11. UTP-glucose-1-phosphate uridylyltransferase (reversible) (arm)
   diphosphate + UDP-D-glucose -> pmet_r_1084_REV  (cytoplasm)
   Genes: I2H8W1_TETBL or I2H722_TETBL

12. UTP-glucose-1-phosphate uridylyltransferase (reversible) (No1)
   4.3745e-05 prot_I2H8W1 + pmet_r_1084_REV -> D-glucose 1-phosphate + H+ + UTP  (cytoplasm)
   Genes: I2H8W1_TETBL

13. UDP-N-acetylglucosamine diphosphorylase, EC 2.7.7.23
   H+ + N-acetyl-alpha-D-glucosamine 1-phosphate + UTP -> diphosphate + UDP-N-acetyl-alpha-D-glucosamine  (cytoplasm)
   Genes: I2GZJ6_TETBL

14. UDP-N-acetylglucosamine diphosphorylase (reversible), EC 2.7.7.23
   diphosphate + UDP-N-acetyl-alpha-D-glucosamine -> H+ + N-acetyl-alpha-D-glucosamine 1-phosphate + UTP  (cytoplasm)
   Genes: I2GZJ6_TETBL

15. phosphoacetylglucosamine mutase (reversible) (No1)
   N-acetyl-alpha-D-glucosamine 1-phosphate + 9.4482e-05 prot_I2H6P3 -> N-acetyl-D-glucosamine 6-phosphate  (cytoplasm)
   Genes: I2H6P3_TETBL

16. phosphoacetylglucosamine mutase (No1)
   N-acetyl-D-glucosamine 6-phosphate + 9.4482e-05 prot_I2H6P3 -> N-acetyl-alpha-D-glucosamine 1-phosphate  (cytoplasm)
   Genes: I2H6P3_TETBL

17. chitin synthase (arm)
   UDP-N-acetyl-alpha-D-glucosamine -> pmet_r_0272  (cytoplasm)
   Genes: I2H769_TETBL or I2GXQ7_TETBL or I2GZE7_TETBL

18. chitin synthase (No1)
   pmet_r_0272 + 6.8477e-07 prot_I2H769 -> chitin + H+ + UDP  (cytoplasm)
   Genes: I2H769_TETBL

19. chitin deacetylase, EC 3.5.1.41
   chitin [cytoplasm] + H2O [cytoplasm] -> acetate [cytoplasm] + chitosan [cell envelope] + H+ [cytoplasm]
   Genes: I2H0B2_TETBL

20. chitin synthase (No2)
   pmet_r_0272 + 6.8477e-07 prot_I2GXQ7 -> chitin + H+ + UDP  (cytoplasm)
   Genes: I2GXQ7_TETBL

21. chitin synthase (No3)
   pmet_r_0272 + 6.8477e-07 prot_I2GZE7 -> chitin + H+ + UDP  (cytoplasm)
   Genes: I2GZE7_TETBL

22. UTP-glucose-1-phosphate uridylyltransferase (reversible) (No2)
   4.3745e-05 prot_I2H722 + pmet_r_1084_REV -> D-glucose 1-phosphate + H+ + UTP  (cytoplasm)
   Genes: I2H722_TETBL

23. UTP-glucose-1-phosphate uridylyltransferase (No2)
   pmet_r_1084 + 6.9444e-06 prot_I2H722 -> diphosphate + UDP-D-glucose  (cytoplasm)
   Genes: I2H722_TETBL

24. glucose-6-phosphate isomerase (No1)
   D-glucose 6-phosphate + 2.7778e-07 prot_I2H8E4 -> D-fructose 6-phosphate  (cytoplasm)
   Genes: I2H8E4_TETBL

25. glutamine-fructose-6-phosphate transaminase, EC 2.6.1.16
   D-fructose 6-phosphate + L-glutamine -> alpha-D-glucosamine 6-phosphate + L-glutamate  (cytoplasm)
   Genes: I2H8N6_TETBL or I2H8N6_TETBL or Tetrapisispora_blattae@Seq_767

26. phosphoglucosamine mutase (reversible) (No1)
   alpha-D-glucosamine 6-phosphate + 9.4482e-05 prot_I2H6P3 -> alpha-D-glucosamine 1-phosphate  (cytoplasm)
   Genes: I2H6P3_TETBL

27. phosphoglucosamine mutase (No1)
   alpha-D-glucosamine 1-phosphate + 9.4482e-05 prot_I2H6P3 -> alpha-D-glucosamine 6-phosphate  (cytoplasm)
   Genes: I2H6P3_TETBL

28. glucose-6-phosphate isomerase (reversible) (No1)
   D-fructose 6-phosphate + 4.2735e-07 prot_I2H8E4 -> D-glucose 6-phosphate  (cytoplasm)
   Genes: I2H8E4_TETBL

29. mannose-6-phosphate isomerase (reversible) (No1)
   D-fructose 6-phosphate + 1.9701e-06 prot_I2H4C0 -> D-mannose 6-phosphate  (cytoplasm)
   Genes: I2H4C0_TETBL

30. mannose-6-phosphate isomerase (No1)
   D-mannose 6-phosphate + 1.3889e-05 prot_I2H4C0 -> D-fructose 6-phosphate  (cytoplasm)
   Genes: I2H4C0_TETBL

31. phosphomannomutase (reversible) (No1)
   D-mannose 6-phosphate + 2.775e-05 prot_I2H2Y6 -> D-mannose 1-phosphate  (cytoplasm)
   Genes: I2H2Y6_TETBL

32. mannose-1-phosphate guanylyltransferase, EC 2.7.7.13
   D-mannose 1-phosphate + GTP + H+ -> diphosphate + GDP-alpha-D-mannose  (cytoplasm)
   Genes: I2GWV1_TETBL

33. phosphomannomutase (No1)
   D-mannose 1-phosphate + 6.3131e-05 prot_I2H2Y6 -> D-mannose 6-phosphate  (cytoplasm)
   Genes: I2H2Y6_TETBL

34. hexokinase (D-fructose:ATP) (arm)
   ATP + D-fructose -> pmet_r_0533  (cytoplasm)
   Genes: I2H3X2_TETBL or I2H9F5_TETBL or I2GZA4_TETBL

35. hexokinase (D-fructose:ATP) (No1)
   pmet_r_0533 + 4.9781e-06 prot_I2H3X2 -> ADP + D-fructose 6-phosphate + H+  (cytoplasm)
   Genes: I2H3X2_TETBL

36. hexokinase (D-fructose:ATP) (No2)
   pmet_r_0533 + 4.9781e-06 prot_I2H9F5 -> ADP + D-fructose 6-phosphate + H+  (cytoplasm)
   Genes: I2H9F5_TETBL

37. hexokinase (D-fructose:ATP) (No3)
   pmet_r_0533 + 4.9781e-06 prot_I2GZA4 -> ADP + D-fructose 6-phosphate + H+  (cytoplasm)
   Genes: I2GZA4_TETBL

38. hexokinase (D-glucose:ATP) (arm)
   ATP + D-glucose -> pmet_r_0534  (cytoplasm)
   Genes: I2GWP2_TETBL or I2H3X2_TETBL or I2H9F5_TETBL or I2GZA4_TETBL or I2GVZ6_TETBL

39. hexokinase (D-glucose:ATP) (No1)
   pmet_r_0534 + 4.9781e-06 prot_I2GWP2 -> ADP + D-glucose 6-phosphate + H+  (cytoplasm)
   Genes: I2GWP2_TETBL

40. hexokinase (D-glucose:ATP) (No2)
   4.9781e-06 prot_I2H3X2 + pmet_r_0534 -> ADP + D-glucose 6-phosphate + H+  (cytoplasm)
   Genes: I2H3X2_TETBL

41. hexokinase (D-glucose:ATP) (No3)
   4.9781e-06 prot_I2H9F5 + pmet_r_0534 -> ADP + D-glucose 6-phosphate + H+  (cytoplasm)
   Genes: I2H9F5_TETBL

42. hexokinase (D-glucose:ATP) (No4)
   4.9781e-06 prot_I2GZA4 + pmet_r_0534 -> ADP + D-glucose 6-phosphate + H+  (cytoplasm)
   Genes: I2GZA4_TETBL

43. hexokinase (D-glucose:ATP) (No5)
   pmet_r_0534 + 4.9781e-06 prot_I2GVZ6 -> ADP + D-glucose 6-phosphate + H+  (cytoplasm)
   Genes: I2GVZ6_TETBL

44. hexokinase (D-mannose:ATP) (arm)
   ATP + D-mannose -> pmet_r_0535  (cytoplasm)
   Genes: I2H3X2_TETBL or I2H9F5_TETBL or I2GZA4_TETBL

45. hexokinase (D-mannose:ATP) (No1)
   4.9781e-06 prot_I2H3X2 + pmet_r_0535 -> ADP + D-mannose 6-phosphate + H+  (cytoplasm)
   Genes: I2H3X2_TETBL

46. hexokinase (D-mannose:ATP) (No2)
   4.9781e-06 prot_I2H9F5 + pmet_r_0535 -> ADP + D-mannose 6-phosphate + H+  (cytoplasm)
   Genes: I2H9F5_TETBL

47. hexokinase (D-mannose:ATP) (No3)
   4.9781e-06 prot_I2GZA4 + pmet_r_0535 -> ADP + D-mannose 6-phosphate + H+  (cytoplasm)
   Genes: I2GZA4_TETBL

48. phosphopentomutase, EC 5.4.2.2, 5.4.2.7
   alpha-D-ribose 1-phosphate(2-) -> ribose-5-phosphate  (cytoplasm)
   Genes: I2H014_TETBL or I2H8U6_TETBL or I2GYG4_TETBL

49. phosphopentomutase (reversible), EC 5.4.2.2, 5.4.2.7
   ribose-5-phosphate -> alpha-D-ribose 1-phosphate(2-)  (cytoplasm)
   Genes: I2H014_TETBL or I2H8U6_TETBL or I2GYG4_TETBL

Genes: I2H0B2_TETBL, I2H766_TETBL, I2H8Y1_TETBL, I2H8N6_TETBL, Tetrapisispora_blattae@Seq_767, I2GWV1_TETBL, I2H014_TETBL, I2H8U6_TETBL, I2GYG4_TETBL, I2GZJ6_TETBL, I2H8Y0_TETBL, I2H769_TETBL, I2GXQ7_TETBL, I2GZE7_TETBL, I2H8X9_TETBL, I2H8E4_TETBL, I2H3X2_TETBL, I2H9F5_TETBL, I2GZA4_TETBL, I2GWP2_TETBL, I2GVZ6_TETBL, I2H4C0_TETBL, I2H6P3_TETBL, I2H2Y6_TETBL, I2H8W1_TETBL, I2H722_TETBL